Fructose and mannose metabolism - Acinetobacter larvae
KEGG pathway ala00051
Organism: Acinetobacter larvae (Prokaryotes > Bacteria > other Gammaproteobacteria > Acinetobacter)
Derived from the reference map by orthology, which does not show that the pathway is active here.
Class: Metabolism > Carbohydrate metabolism

Reactions
* D-Mannose 6-phosphate <=> D-Mannose 1-phosphate (R01818, EC 5.4.2.8). Catalysed by phosphomannomutase: BFG52_00610; phosphomannomutase / phosphoglucomutase: BFG52_12515.
* D-Fructose 1,6-bisphosphate => D-Fructose 6-phosphate. D-Fructose 1,6-bisphosphate + H2O <=> D-Fructose 6-phosphate + Orthophosphate (R00762, EC 3.1.3.11). Catalysed by fructose-1,6-bisphosphatase I: BFG52_04330.
* D-Fructose 1,6-bisphosphate <=> D-Glyceraldehyde 3-phosphate. D-Fructose 1,6-bisphosphate <=> Glycerone phosphate + D-Glyceraldehyde 3-phosphate (R01068, EC 4.1.2.13). Catalysed by fructose-bisphosphate aldolase, class II: BFG52_06400.
* D-Glyceraldehyde 3-phosphate <=> Glycerone phosphate (R01015, EC 5.3.1.1). Catalysed by triosephosphate isomerase (TIM): BFG52_01015.
* D-Fructose 1-phosphate <=> Glycerone phosphate + D-Glyceraldehyde (R02568, EC 4.1.2.13). Catalysed by fructose-bisphosphate aldolase, class II: BFG52_06400.
* L-Fuculose 1-phosphate => (S)-Lactaldehyde + Glycerone phosphate. L-Fuculose 1-phosphate <=> Glycerone phosphate + (S)-Lactaldehyde (R02262, EC 4.1.2.17). Catalysed by L-fuculose-phosphate aldolase: BFG52_16175.
